Organism: Mycobacterium shottsii. Proteins placed by automatic annotation (unreviewed entries).

Sub-pathway: 4-amino-2-methyl-5-diphosphomethylpyrimidine from 5-amino-1-(5-phospho-D-ribosyl)imidazole
Step 2 of 3: hydroxymethylpyrimidine kinase (EC 2.7.1.49); phosphooxymethylpyrimidine kinase (EC 2.7.4.7). Genes: thiD (MSHO_24750, A0A7I7LBU2)
  4-amino-5-hydroxymethyl-2-methylpyrimidine + ATP = 4-amino-2-methyl-5-(phosphooxymethyl)pyrimidine + ADP + H(+) [RHEA:23096]
  4-amino-2-methyl-5-(phosphooxymethyl)pyrimidine + ATP = 4-amino-2-methyl-5-(diphosphooxymethyl)pyrimidine + ADP [RHEA:19893]

Sub-pathway: thiamine phosphate from 4-amino-2-methyl-5-diphosphomethylpyrimidine and 4-methyl-5-(2-phosphoethyl)-thiazole
Step 1 of 1: thiamine phosphate synthase (EC 2.5.1.3). Genes: thiE (MSHO_24520, A0A7I7LBS4)
  4-methyl-5-(2-phosphooxyethyl)-thiazole + 4-amino-2-methyl-5-(diphosphooxymethyl)pyrimidine + H(+) = thiamine phosphate + diphosphate [RHEA:22328]
  2-(2-carboxy-4-methylthiazol-5-yl)ethyl phosphate + 4-amino-2-methyl-5-(diphosphooxymethyl)pyrimidine + 2 H(+) = thiamine phosphate + CO2 + diphosphate [RHEA:47848]
  2-[(2R,5Z)-2-carboxy-4-methylthiazol-5(2H)-ylidene]ethyl phosphate + 4-amino-2-methyl-5-(diphosphooxymethyl)pyrimidine + 2 H(+) = thiamine phosphate + CO2 + diphosphate [RHEA:47844]

Sub-pathway: thiamine diphosphate from thiamine phosphate
Step 1 of 1: thiamine-phosphate kinase (EC 2.7.4.16). Genes: thiL (MSHO_55090, A0A7I7LK38)
  thiamine phosphate + ATP = thiamine diphosphate + ADP [RHEA:15913]

Not placed at a step:
Member: glycine oxidase (EC 1.4.3.19). Genes: thiO (MSHO_24530, A0A7I7LBI3)
  glycine + O2 + H2O = glyoxylate + H2O2 + NH4(+) [RHEA:11532]
Member: phosphomethylpyrimidine synthase (EC 4.1.99.17). Genes: thiC (MSHO_24760, A0A7I7LAR9)
  5-amino-1-(5-phospho-beta-D-ribosyl)imidazole + S-adenosyl-L-methionine = 4-amino-2-methyl-5-(phosphooxymethyl)pyrimidine + CO + 5'-deoxyadenosine + formate + L-methionine + 3 H(+) [RHEA:24840]
Member: thiazole synthase (EC 2.8.1.10). Genes: thiG (MSHO_24550, A0A7I7LBS6)
  [ThiS sulfur-carrier protein]-C-terminal-Gly-aminoethanethioate + 2-iminoacetate + 1-deoxy-D-xylulose 5-phosphate = [ThiS sulfur-carrier protein]-C-terminal Gly-Gly + 2-[(2R,5Z)-2-carboxy-4-methylthiazol-5(2H)-ylidene]ethyl phosphate + 2 H2O + H(+) [RHEA:26297]

Pathway: thiamine diphosphate biosynthesis (cofactor biosynthesis) in Mycobacterium shottsii.
